A KEGG organism pathway
Organism: Labilithrix luteola (Prokaryotes > Bacteria > Myxococcota > Labilithrix)
The steps and any description are KEGG's general ones. This genome's genes are matched to them by orthology.
Only part of this genome's gene assignments is listed here.

[Reaction sequence 1]
Step 1: Acetyl-CoA + Oxaloacetate <=> Citrate. Citrate + CoA <=> Acetyl-CoA + H2O + Oxaloacetate (R00351, EC 2.3.3.1). Catalysed by citrate synthase: AKJ09_03084, AKJ09_09653, AKJ09_09654.
Step 2: Citrate <=> Isocitrate. Citrate <=> cis-Aconitate + H2O (R01325, EC 4.2.1.3). Catalysed by aconitate hydratase: AKJ09_02034, AKJ09_08125. Then: Isocitrate <=> cis-Aconitate + H2O (R01900, EC 4.2.1.3). Catalysed by aconitate hydratase: AKJ09_02034, AKJ09_08125. Alternatively: Citrate <=> Isocitrate (R01324, EC 4.2.1.3). Catalysed by aconitate hydratase: AKJ09_02034, AKJ09_08125.
Step 3: Isocitrate => 2-Oxoglutarate. Isocitrate + NADP+ <=> Oxalosuccinate + NADPH + H+ (R01899, EC 1.1.1.42). Catalysed by isocitrate dehydrogenase: AKJ09_10397. Then: Oxalosuccinate <=> 2-Oxoglutarate + CO2 (R00268, EC 1.1.1.42). Catalysed by isocitrate dehydrogenase: AKJ09_10397. Alternatively: Isocitrate + NADP+ <=> 2-Oxoglutarate + CO2 + NADPH + H+ (R00267, EC 1.1.1.42). Catalysed by isocitrate dehydrogenase: AKJ09_10397. Alternatively: Isocitrate + NAD+ <=> 2-Oxoglutarate + CO2 + NADH + H+ (R00709, EC 1.1.1.41). Catalysed by isocitrate dehydrogenase (NAD+): AKJ09_06213.
Step 4: 2-Oxoglutarate + Enzyme N6-(lipoyl)lysine => [Dihydrolipoyllysine-residue succinyltransferase] S-succinyldihydrolipoyllysine. 2-Oxoglutarate + Thiamin diphosphate <=> 3-Carboxy-1-hydroxypropyl-ThPP + CO2 (R00621, EC 1.2.4.2). Catalysed by 2-oxoglutarate dehydrogenase E1 component: AKJ09_09580. Then: 3-Carboxy-1-hydroxypropyl-ThPP + Enzyme N6-(lipoyl)lysine <=> [Dihydrolipoyllysine-residue succinyltransferase] S-succinyldihydrolipoyllysine + Thiamin diphosphate (R03316, EC 1.2.4.2). Catalysed by 2-oxoglutarate dehydrogenase E1 component: AKJ09_09580. Alternatively: 2-Oxoglutarate + Enzyme N6-(lipoyl)lysine <=> [Dihydrolipoyllysine-residue succinyltransferase] S-succinyldihydrolipoyllysine + CO2 (R01700, EC 1.2.4.2). Catalysed by 2-oxoglutarate dehydrogenase E1 component: AKJ09_09580.
Step 5: [Dihydrolipoyllysine-residue succinyltransferase] S-succinyldihydrolipoyllysine <=> Succinyl-CoA + Enzyme N6-(dihydrolipoyl)lysine. Succinyl-CoA + Enzyme N6-(dihydrolipoyl)lysine <=> CoA + [Dihydrolipoyllysine-residue succinyltransferase] S-succinyldihydrolipoyllysine (R02570, EC 2.3.1.61). Catalysed by 2-oxoglutarate dehydrogenase E2 component (dihydrolipoamide succinyltransferase): AKJ09_05222.
Step 6: Enzyme N6-(dihydrolipoyl)lysine <=> Enzyme N6-(lipoyl)lysine. Enzyme N6-(dihydrolipoyl)lysine + NAD+ <=> Enzyme N6-(lipoyl)lysine + NADH + H+ (R07618, EC 1.8.1.4). Catalysed by dihydrolipoyl dehydrogenase: AKJ09_00430, AKJ09_07617, AKJ09_08721, AKJ09_10708.
Step 7: Succinyl-CoA <=> Succinate. ATP + Succinate + CoA <=> ADP + Orthophosphate + Succinyl-CoA (R00405, EC 6.2.1.5). Catalysed by succinyl-CoA synthetase alpha subunit: AKJ09_10375; succinyl-CoA synthetase beta subunit: AKJ09_10376.
Step 8: Succinate <=> Fumarate. Quinone + Succinate <=> Hydroquinone + Fumarate (R02164, EC 1.3.5.1). Catalysed by succinate dehydrogenase flavoprotein subunit: AKJ09_03829; succinate dehydrogenase iron-sulfur subunit: AKJ09_03827; succinate dehydrogenase cytochrome b subunit: AKJ09_03395.
Step 9: Fumarate <=> (S)-Malate. (S)-Malate <=> Fumarate + H2O (R01082, EC 4.2.1.2). Catalysed by fumarate hydratase, class I: AKJ09_04771; fumarate hydratase, class II: AKJ09_02037, AKJ09_07537.
Step 10: (S)-Malate <=> Oxaloacetate. (S)-Malate + NAD+ <=> Oxaloacetate + NADH + H+ (R00342, EC 1.1.1.37). Catalysed by malate dehydrogenase: AKJ09_10386.

[Reaction sequence 2]
Step 1: Pyruvate + Thiamin diphosphate => 2-(alpha-Hydroxyethyl)thiamine diphosphate. Pyruvate + Thiamin diphosphate <=> 2-(alpha-Hydroxyethyl)thiamine diphosphate + CO2 (R00014, EC 1.2.4.1). Catalysed by pyruvate dehydrogenase E1 component subunit alpha: AKJ09_07616, AKJ09_07896, AKJ09_08739; pyruvate dehydrogenase E1 component subunit beta: AKJ09_07895, AKJ09_08740.
Step 2: 2-(alpha-Hydroxyethyl)thiamine diphosphate + Enzyme N6-(lipoyl)lysine <=> [Dihydrolipoyllysine-residue acetyltransferase] S-acetyldihydrolipoyllysine + Thiamin diphosphate (R03270, EC 1.2.4.1). Catalysed by pyruvate dehydrogenase E1 component subunit alpha: AKJ09_07616, AKJ09_07896, AKJ09_08739; pyruvate dehydrogenase E1 component subunit beta: AKJ09_07895, AKJ09_08740.
Step 3: [Dihydrolipoyllysine-residue acetyltransferase] S-acetyldihydrolipoyllysine <=> Acetyl-CoA + Enzyme N6-(dihydrolipoyl)lysine. Acetyl-CoA + Enzyme N6-(dihydrolipoyl)lysine <=> CoA + [Dihydrolipoyllysine-residue acetyltransferase] S-acetyldihydrolipoyllysine (R02569, EC 2.3.1.12). Catalysed by pyruvate dehydrogenase E2 component (dihydrolipoyllysine-residue acetyltransferase): AKJ09_07894, AKJ09_08741.
* Alternative to steps 1-3: Pyruvate => Acetyl-CoA. Pyruvate + CoA + NAD+ <=> Acetyl-CoA + CO2 + NADH + H+ (R00209, EC 1.2.1.104). Catalysed by pyruvate dehydrogenase E1 component subunit alpha: AKJ09_07616, AKJ09_07896, AKJ09_08739; pyruvate dehydrogenase E1 component subunit beta: AKJ09_07895, AKJ09_08740; dihydrolipoyl dehydrogenase: AKJ09_00430, AKJ09_07617, AKJ09_08721, AKJ09_10708; pyruvate dehydrogenase E2 component (dihydrolipoyllysine-residue acetyltransferase): AKJ09_07894, AKJ09_08741.
Step 4: Enzyme N6-(dihydrolipoyl)lysine <=> Enzyme N6-(lipoyl)lysine. Reaction R07618 (AKJ09_00430, AKJ09_07617, AKJ09_08721, AKJ09_10708), as in step 6 of reaction sequence 1.

[Further reactions]
* Oxaloacetate => Phosphoenolpyruvate. GTP + Oxaloacetate <=> GDP + Phosphoenolpyruvate + CO2 (R00431, EC 4.1.1.32). Catalysed by phosphoenolpyruvate carboxykinase (GTP): AKJ09_06204, AKJ09_09348.
* Oxaloacetate => Phosphoenolpyruvate. ITP + Oxaloacetate <=> IDP + Phosphoenolpyruvate + CO2 (R00726, EC 4.1.1.32). Catalysed by phosphoenolpyruvate carboxykinase (GTP): AKJ09_06204, AKJ09_09348.

This pathway is Citrate cycle (TCA cycle) - Labilithrix luteola.
KEGG pathway llu00020
Class: Metabolism > Carbohydrate metabolism

[Modules complete in this genome]
* Citrate cycle, first carbon oxidation, oxaloacetate => 2-oxoglutarate (M00010)
* Citrate cycle, second carbon oxidation, 2-oxoglutarate => oxaloacetate (M00011)
* Gluconeogenesis, oxaloacetate => fructose-6P (M00003)
* Citrate cycle (TCA cycle, Krebs cycle) (M00009)
* Pyruvate oxidation, pyruvate => acetyl-CoA (M00307)
